Cell cycle organisation > mitosis and meiosis > metaphase to anaphase transition > Anaphase-Promoting Complex/Cyclosome (APC/C)-dependent ubiquitination > APC/C E3 ubiquitin protein ligase complex > platform subcomplex > component APC1
Marchantia polymorpha, MapMan bin assignment (PLAZA 5.0)

Identifier: 13.3.3.1.1.1.1
Parent bin: Cell cycle organisation > mitosis and meiosis > metaphase to anaphase transition > Anaphase-Promoting Complex/Cyclosome (APC/C)-dependent ubiquitination > APC/C E3 ubiquitin protein ligase complex > platform subcomplex

Genes assigned to this bin (1):
- Mapoly0044s0071
